Amino sugar and nucleotide sugar metabolism - Ruegeria sp. THAF33
KEGG pathway rut00520
Organism: Ruegeria sp. THAF33 (Prokaryotes > Bacteria > Alphaproteobacteria > Ruegeria)
Genes are placed on KEGG's reference pathway by orthology. The organism may not use every step.
Class: Metabolism > Glycan biosynthesis and metabolism

UDP-MurNAc biosynthesis, Fru-6P => UDP-MurNAc (module M00995, complete in this genome):
1) D-Fructose 6-phosphate => D-Glucosamine 6-phosphate. L-Glutamine + D-Fructose 6-phosphate <=> L-Glutamate + D-Glucosamine 6-phosphate (R00768, EC 2.6.1.16). Catalysed by glutamine---fructose-6-phosphate transaminase (isomerizing): nodM (FIU92_11090), glmS (FIU92_20520).
2) D-Glucosamine 6-phosphate <=> alpha-D-Glucosamine 1-phosphate. alpha-D-Glucosamine 1-phosphate <=> D-Glucosamine 6-phosphate (R02060, EC 5.4.2.10). Catalysed by phosphoglucosamine mutase: glmM (FIU92_05650).
3) alpha-D-Glucosamine 1-phosphate => N-Acetyl-alpha-D-glucosamine 1-phosphate. Acetyl-CoA + alpha-D-Glucosamine 1-phosphate <=> CoA + N-Acetyl-alpha-D-glucosamine 1-phosphate (R05332, EC 2.3.1.157). Catalysed by bifunctional UDP-N-acetylglucosamine pyrophosphorylase / glucosamine-1-phosphate N-acetyltransferase: glmU (FIU92_11085).
4) N-Acetyl-alpha-D-glucosamine 1-phosphate => UDP-N-acetyl-alpha-D-glucosamine. UTP + N-Acetyl-alpha-D-glucosamine 1-phosphate <=> Diphosphate + UDP-N-acetyl-alpha-D-glucosamine (R00416, EC 2.7.7.23). Catalysed by bifunctional UDP-N-acetylglucosamine pyrophosphorylase / glucosamine-1-phosphate N-acetyltransferase: glmU.
5) UDP-N-acetyl-alpha-D-glucosamine => UDP-N-acetyl-3-(1-carboxyvinyl)-D-glucosamine. Phosphoenolpyruvate + UDP-N-acetyl-alpha-D-glucosamine <=> UDP-N-acetyl-3-(1-carboxyvinyl)-D-glucosamine + Orthophosphate (R00660, EC 2.5.1.7). Catalysed by UDP-N-acetylglucosamine 1-carboxyvinyltransferase: murA (FIU92_12320).
6) UDP-N-acetyl-3-(1-carboxyvinyl)-D-glucosamine => UDP-N-acetylmuramate. UDP-N-acetylmuramate + NAD+ <=> UDP-N-acetyl-3-(1-carboxyvinyl)-D-glucosamine + NADH + H+ (R03191, EC 1.3.1.98). Catalysed by UDP-N-acetylmuramate dehydrogenase: murB (FIU92_11360). Alternatively: UDP-N-acetylmuramate + NADP+ <=> UDP-N-acetyl-3-(1-carboxyvinyl)-D-glucosamine + NADPH + H+ (R03192, EC 1.3.1.98). Catalysed by UDP-N-acetylmuramate dehydrogenase: murB.

GDP-Man biosynthesis, Fru-6P => GDP-Man (module M01000, complete in this genome):
1) D-Fructose 6-phosphate <=> D-Mannose 6-phosphate. D-Mannose 6-phosphate <=> D-Fructose 6-phosphate (R00772, EC 5.3.1.8). Catalysed by mannose-1-phosphate guanylyltransferase / mannose-6-phosphate isomerase: algA (FIU92_20395).
2) D-Mannose 6-phosphate <=> D-Mannose 1-phosphate (R01818, EC 5.4.2.8). Catalysed by phosphomannomutase / phosphoglucomutase: algC (FIU92_12750).
3) D-Mannose 1-phosphate <=> GDP-mannose. GTP + D-Mannose 1-phosphate <=> Diphosphate + GDP-mannose (R00885, EC 2.7.7.13). Catalysed by mannose-1-phosphate guanylyltransferase / mannose-6-phosphate isomerase: algA.

UDP-GlcA/GalA biosynthesis, UDP-Glc => UDP-GlcA => UDP-GalA (module M00999, complete in this genome):
1) UDP-glucose => UDP-glucuronate. UDP-glucose + H2O + 2 NAD+ <=> UDP-glucuronate + 2 NADH + 2 H+ (R00286, EC 1.1.1.22). Catalysed by UDPglucose 6-dehydrogenase: tuaD (FIU92_20645).
2) UDP-glucuronate <=> UDP-D-galacturonate (R01385, EC 5.1.3.6). Catalysed by UDP-glucuronate 4-epimerase: FIU92_18675.

UDP-MurNAc biosynthesis, anhMurNAc => UDP-MurNAc (module M00996, partly present):
1) 1,6-Anhydro-N-acetyl-beta-muramate => N-Acetylmuramic acid 6-phosphate. ATP + 1,6-Anhydro-N-acetyl-beta-muramate + H2O <=> ADP + N-Acetylmuramic acid 6-phosphate (R12755, EC 2.7.1.170). Catalysed by anhydro-N-acetylmuramic acid kinase: anmK (FIU92_08985).
2) N-Acetylmuramic acid 6-phosphate => N-Acetylmuramate. Reaction R11785. No gene is listed for this step.
3) N-Acetylmuramate => N-Acetylmuramic acid alpha-1-phosphate. N-Acetylmuramate + ATP <=> N-Acetylmuramic acid alpha-1-phosphate + ADP (R11024, EC 2.7.1.221). Catalysed by N-acetylmuramate 1-kinase: FIU92_16575.
4) N-Acetylmuramic acid alpha-1-phosphate => UDP-N-acetylmuramate. N-Acetylmuramic acid alpha-1-phosphate + UTP <=> UDP-N-acetylmuramate + Diphosphate (R11025, EC 2.7.7.99). Catalysed by N-acetyl-alpha-D-muramate 1-phosphate uridylyltransferase: FIU92_16570.

UDP-Glc biosynthesis, Glc => UDP-Glc (module M00549, partly present):
1) alpha-D-Glucose => alpha-D-Glucose 6-phosphate. Reaction R01786 or R02189. No gene is listed for this step.
2) alpha-D-Glucose 6-phosphate <=> D-Glucose 1-phosphate. D-Glucose 1-phosphate <=> alpha-D-Glucose 6-phosphate (R00959, EC 5.4.2.2). Catalysed by phosphomannomutase / phosphoglucomutase: algC.
3) D-Glucose 1-phosphate <=> UDP-glucose. UTP + D-Glucose 1-phosphate <=> Diphosphate + UDP-glucose (R00289, EC 2.7.7.9). Catalysed by UTP--glucose-1-phosphate uridylyltransferase: gtaB (FIU92_20390).

Further reactions:
* UDP-glucuronate => UDP-D-xylose. UDP-glucuronate <=> UDP-D-xylose + CO2 (R01384, EC 4.1.1.35). Catalysed by UDP-glucuronate decarboxylase: FIU92_04885.
* UDP-glucose <=> UDP-alpha-D-galactose (R00291, EC 5.1.3.2). Catalysed by UDP-glucose 4-epimerase: galE2 (FIU92_16280), galE1 (FIU92_12605).
* N-Acetyl-D-glucosamine 6-phosphate => D-Glucosamine 6-phosphate. N-Acetyl-D-glucosamine 6-phosphate + H2O <=> D-Glucosamine 6-phosphate + Acetate (R02059, EC 3.5.1.25). Catalysed by N-acetylglucosamine-6-phosphate deacetylase: nagA (FIU92_20525).
* N-Acetyl-D-glucosamine => N-Acetyl-alpha-D-glucosamine 1-phosphate. N-Acetyl-D-glucosamine + ATP <=> N-Acetyl-alpha-D-glucosamine 1-phosphate + ADP (R08968, EC 2.7.1.162, 2.7.1.-). Catalysed by N-acetylmuramate 1-kinase: FIU92_16575.
* D-Glucosamine => D-Glucosamine 6-phosphate. ATP + D-Glucosamine <=> ADP + D-Glucosamine 6-phosphate (R01961, EC 2.7.1.8). Catalysed by glucosamine kinase: gspK (FIU92_20510).
* Chitobiose => N-Acetyl-D-glucosamine. Chitobiose + H2O <=> 2 N-Acetyl-D-glucosamine (R00022, EC 3.2.1.52). Catalysed by beta-N-acetylhexosaminidase: nagZ (FIU92_09080).
* N-Acetylmuramic acid 6-phosphate <=> N-Acetyl-D-glucosamine 6-phosphate. (R)-Lactate + N-Acetyl-D-glucosamine 6-phosphate <=> N-Acetylmuramic acid 6-phosphate + H2O (R08555, EC 4.2.1.126). Catalysed by N-acetylmuramic acid 6-phosphate etherase: murQ (FIU92_20505).
* alpha-D-Glucose 6-phosphate <=> beta-D-Fructose 6-phosphate (R02740, EC 5.3.1.9). Catalysed by glucose-6-phosphate isomerase: pgi (FIU92_08375).
* alpha-D-Glucose 6-phosphate <=> D-Fructose 6-phosphate (R13199, EC 5.3.1.9). Catalysed by glucose-6-phosphate isomerase: pgi.
* D-Mannose => D-Mannose 6-phosphate. Protein N(pi)-phospho-L-histidine + D-Mannose <=> Protein histidine + D-Mannose 6-phosphate (R02630, EC 2.7.1.191). Catalysed by mannose PTS system EIIA component: manX (FIU92_02830).
* D-Fructose => D-Fructose 6-phosphate. ATP + D-Fructose <=> ADP + D-Fructose 6-phosphate (R00760, EC 2.7.1.4). Catalysed by fructokinase: kdgK2 (FIU92_18945).

Other genes on the map:
* pht2 (FIU92_10720): Putative 4,5-dihydroxyphthalate dehydrogenase [K13020; EC 1.1.1.335]

Modules complete in this genome:
* UDP-GlcNAc biosynthesis, prokaryotes, Fru-6P => UDP-GlcNAc (M00909)
* UDP-MurNAc biosynthesis, Fru-6P => UDP-MurNAc (M00995)
* UDP-GlcA/GalA biosynthesis, UDP-Glc => UDP-GlcA => UDP-GalA (M00999)
* GDP-Man biosynthesis, Fru-6P => GDP-Man (M01000)
